Gut microbiome atlas model msp_0883: Lipopolysaccharide biosynthesis
Organism: [Clostridium] spiroforme (metagenomic species pangenome msp_0883)
8 reactions.
The model file names no subsystems; reactions are grouped by the subsystem or pathway that their identifiers have in BiGG, VMH, KEGG or MetaCyc, so a group may be only a fragment of its pathway.

- H2O + 3-Deoxy-D-manno-octulosonate8-phosphate -> Phosphate + H+ + KDO in the cytosol. 3-Deoxy-D-manno-octulosonate-8-phosphate 8-phosphohydrolase (EC 3.1.3.45), no gene assigned.
- CTP + KDO -> PPi + CMP-KDO in the cytosol. CTP:3-deoxy-D-manno-octulosonate cytidylyltransferase (EC 2.7.7.38), no gene assigned.
- CMP-KDO + Lipid IV(A) <-> CMP + KDO-lipid IV(A) in the cytosol. 3-deoxy-D-manno-octulosonic acid transferase (EC 2.-.-.-), no gene assigned.
- CMP-KDO + KDO-lipid IV(A) <-> CMP + kdo2-lipid iva in the cytosol. 3-deoxy-D-manno-octulosonic acid transferase (EC 2.-.-.-), no gene assigned.
- UDP-N-acetylglucosamine + HMA -> UDP-3-O-(beta-hydroxymyristoyl)-N-acetylglucosamine + ACP in the cytosol. (R)-3-Hydroxytetradecanoly-[acyl-carrier-protein]:UDP-N-acetyl- (EC 2.3.1.129), no gene assigned.
- H2O + UDP-3-O-(beta-hydroxymyristoyl)-N-acetylglucosamine -> Acetate + UDP-3-O-(beta-hydroxymyristoyl)-D-glucosamine in the cytosol. UDP-3-O-acetylglucosamine deacetylase (EC 3.5.1.-), no gene assigned.
- UDP-3-O-(beta-hydroxymyristoyl)-D-glucosamine + HMA -> H+ + UDP-2,3-bis(3-hydroxytetradecanoyl)glucosamine + ACP in the cytosol. UDP-3-O-(3-hydroxymyristoyl)glucosamine acyltransferase (EC 2.3.1.-), no gene assigned.
- UDP-2,3-bis(3-hydroxytetradecanoyl)glucosamine + Lipid X <-> UDP + Lipid A disaccharide in the cytosol. UDP-2,3-bis(3-hydroxytetradecanoyl)-beta-D-glucosamine:2,3-bis-(3- (EC 2.4.1.182), no gene assigned.